Glyoxylate cycle in Escherichia coli O139:H28 str. E24377A

Class: Carbohydrate metabolism. Proteins placed by automatic annotation (unreviewed entries).

Sub-pathway: (S)-malate from isocitrate
Step 2 of 2: malate synthase (EC 2.3.3.9). Genes: glcB (EcE24377A_3435, A7ZRK3), aceB (EcE24377A_4556, A7ZUM7)
  glyoxylate + acetyl-CoA + H2O = (S)-malate + CoA + H(+) [RHEA:18181]
